EMBL GEMs Clostridium kluyveri DSM 555: Transport, Outer Membrane
Organism: Clostridium kluyveri DSM 555
12 reactions and 1 gene.
The model file names no subsystems; reactions are grouped by the subsystem or pathway that their identifiers have in BiGG, VMH, KEGG or MetaCyc, so a group may be only a fragment of its pathway.

reaction | equation | compartment | EC | gene rule | PMID
3-methylbutanoic acid transport via diffusion (extracellular to periplasm) | 3-Methylbutanoic acid [extracellular space] ⇌ 3-Methylbutanoic acid [periplasm] | several | - | WP_012104107.1 | -
3OXOADPt LPAREN ex RPAREN | 3-Oxoadipate [extracellular space] ⇌ 3-Oxoadipate [periplasm] | several | - | - | -
Arsenate transporter (extracellular to periplasm) | Arsenate [extracellular space] ⇌ Arsenate [periplasm] | several | - | WP_012104107.1 | -
Benzoate transport via diffusion (extracellular to periplasm) | Benzoate [extracellular space] ⇌ Benzoate [periplasm] | several | - | WP_012104107.1 | -
Cromate transport via diffusion (extracellular to periplasm) | Chromate [extracellular space] ⇌ Chromate [periplasm] | several | - | WP_012104107.1 | -
Guanine transport via diffusion (extracellular to periplasm) | Guanine [extracellular space] ⇌ Guanine [periplasm] | several | - | WP_012104107.1 | -
4-hydroxyphenylacetate transport via diffusion (extracellular to periplasm) | 4-Hydroxyphenylacetate [extracellular space] ⇌ 4-Hydroxyphenylacetate [periplasm] | several | - | - | -
Isobutyrate transport via diffusion (extracellular to periplasm) | Isobutyrate [extracellular space] ⇌ Isobutyrate [periplasm] | several | - | WP_012104107.1 | -
Oxalate:Formate antiporter (extracellular to periplasm) | Oxalate [extracellular space] ⇌ Oxalate [periplasm] | several | - | WP_012104107.1 | -
Protoheme transport irreversible out via diffusion (periplasm to extracellular) | Protoheme [periplasm] → Protoheme [extracellular space] | several | - | - | -
Propanol transport via diffusion (extracellular to periplasm) | 1-Propanol [extracellular space] ⇌ 1-Propanol [periplasm] | several | - | WP_012104107.1 | -
Toluene  outer membrane porin transport | Toluene [extracellular space] ⇌ Toluene [periplasm] | several | - | WP_012104107.1 | -